Betaine biosynthesis via choline pathway in Taeniopygia guttata

Class: Amine and polyamine biosynthesis. Proteins placed by automatic annotation (unreviewed entries).

Sub-pathway: betaine aldehyde from choline (cytochrome c reductase route)
Step 1 of 1: choline dehydrogenase (EC 1.1.99.1). Genes: CHDH (H0Z988)
  choline + A = betaine aldehyde + AH2 [RHEA:17433]
